Organism: Sulfurospirillum barnesii SES-3. Proteins placed by automatic annotation (unreviewed entries).

Member: molybdopterin synthase (EC 2.8.1.12). Genes: Sulba_2304 (I3Y055)
  2 [molybdopterin-synthase sulfur-carrier protein]-C-terminal-Gly-aminoethanethioate + cyclic pyranopterin phosphate + H2O = molybdopterin + 2 [molybdopterin-synthase sulfur-carrier protein]-C-terminal Gly-Gly + 2 H(+) [RHEA:26333]
Member: molybdopterin adenylyltransferase (EC 2.7.7.75). Genes: Sulba_1398 (I3XXL3)
  molybdopterin + ATP + H(+) = adenylyl-molybdopterin + diphosphate [RHEA:31331]
Member: molybdopterin molybdotransferase (EC 2.10.1.1). Genes: Sulba_0178 (I3XU81), Sulba_1323 (I3XXE0), Sulba_2303 (I3Y054)
  adenylyl-molybdopterin + molybdate = Mo-molybdopterin + AMP + H(+) [RHEA:35047]
Member: GTP 3',8-cyclase (EC 4.1.99.22). Genes: moaA (Sulba_0177, I3XU80)
  GTP + AH2 + S-adenosyl-L-methionine = (8S)-3',8-cyclo-7,8-dihydroguanosine 5'-triphosphate + 5'-deoxyadenosine + L-methionine + A + H(+) [RHEA:49576]
Member: cyclic pyranopterin monophosphate synthase (EC 4.6.1.17). Genes: moaC (Sulba_2529, I3Y0S2)
  (8S)-3',8-cyclo-7,8-dihydroguanosine 5'-triphosphate = cyclic pyranopterin phosphate + diphosphate [RHEA:49580]

Pathway: molybdopterin biosynthesis (cofactor biosynthesis) in Sulfurospirillum barnesii SES-3.
